EMBL GEMs Halanaerobium praevalens DSM 2228: Lipopolysaccharide Biosynthesis / Recycling
Organism: Halanaerobium praevalens DSM 2228
44 reactions and 19 genes.
The model file names no subsystems; reactions are grouped by the subsystem or pathway that their identifiers have in BiGG, VMH, KEGG or MetaCyc, so a group may be only a fragment of its pathway.

reaction | equation | compartment | EC | gene rule | PMID
3-deoxy -D-manno-octulosonic -acid 8-phosphate synthase | D-Arabinose 5-phosphate + H2O + Phosphoenolpyruvate -> 3-Deoxy-D-manno-octulosonate 8-phosphate + Phosphate | cytosol | 2.5.1.55 | WP_014552445.1 | -
3-deoxy-manno-octulosonate-8-phosphatase | H2O + 3-Deoxy-D-manno-octulosonate 8-phosphate -> 3-Deoxy-D-manno-2-octulosonate + Phosphate | cytosol | 3.1.3.45 | WP_014553931.1 | -
3-deoxy-manno-octulosonate cytidylyltransferase | CTP + 3-Deoxy-D-manno-2-octulosonate -> CMP-3-deoxy-D-manno-octulosonate + Diphosphate | cytosol | 2.7.7.38 | WP_014552444.1 | -
3-deoxy-D-manno-octulosonic acid transferase | CMP-3-deoxy-D-manno-octulosonate + 2,3,2'3'-Tetrakis(beta-hydroxymyristoyl)-D-glucosaminyl-1,6-beta-D-glucosamine 1,4'-bisphosphate -> CMP + H+ + KDO-lipid IV(A) | cytosol | 2.4.99.12 | WP_014552448.1 | -
3-deoxy-D-manno-octulosonic acid transferase | CMP-3-deoxy-D-manno-octulosonate + KDO-lipid IV(A) -> CMP + H+ + KDO(2)-lipid IV(A) | cytosol | 2.4.99.13 | WP_014552448.1 | -
Endotoxin Synthesis (lauroyl transferase) | Dodecanoyl-ACP (n-C12:0ACP) + KDO(2)-lipid IV(A) -> Acyl carrier protein + KDO(2)-lipid IV(A) with laurate | cytosol | 2.3.1.241 | WP_014552447.1 | -
UDP-N-acetylglucosamine acyltransferase | (R)-3-Hydroxytetradecanoyl-[acyl-carrier protein] + UDP-N-acetyl-D-glucosamine <-> Acyl carrier protein + UDP-3-O-(3-hydroxytetradecanoyl)-N-acetylglucosamine | cytosol | 2.3.1.129 | WP_014554085.1 | -
UDP-2-N-acetylglucose-2,3-diamine acyltransferase | (R)-3-Hydroxytetradecanoyl-[acyl-carrier protein] + UDP-2-N-acetylglucose-2,3-diamine <-> Acyl carrier protein + H+ + UDP-3-N-(3-hydroxytetradecanoyl)-2-N-acetylglucosediamine | cytosol | - | WP_014554085.1 | -
UDP-3-N-2-N-acetylglucosediamine deacetylase | H2O + UDP-3-N-(3-hydroxytetradecanoyl)-2-N-acetylglucosediamine -> Acetate + UDP-3-N-(3-hydroxytetradecanoyl)-glucose-2,3-diamine | cytosol | - | - | -
UDP-3-N-(3-hydroxymyristoyl)glucosediamine 2-N-acyltransferase | (R)-3-Hydroxytetradecanoyl-[acyl-carrier protein] + UDP-3-N-(3-hydroxytetradecanoyl)-glucose-2,3-diamine -> Acyl carrier protein + H+ + UDP-2,3-bis(3-hydroxytetradecanoyl)glucosediamine | cytosol | - | WP_014554088.1 | -
Lipid A disaccaride synthase (glucosediaminyl) | 2,3-Bis(3-hydroxytetradecanoyl)-beta-D-glucosediamine 1-phosphate + UDP-2,3-bis(3-hydroxytetradecanoyl)glucosediamine -> H+ + UDP + Lipid A Disaccharide (glucosediaminyl) | cytosol | - | WP_014554083.1 | -
Tetraacyldisaccharide 4'kinase (glucosediaminyl) | ATP + Lipid A Disaccharide (glucosediaminyl) -> ADP + H+ + 2,3,2'3'-Tetrakis(beta-hydroxymyristoyl)-D-glucosaminyl-1,6-beta-D-glucosediaminyl 1,4'-bisphosphate | cytosol | - | WP_014552443.1 | -
3-deoxy-D-manno-octulosonic acid transferase (glucosediaminyl) | CMP-3-deoxy-D-manno-octulosonate + 2,3,2'3'-Tetrakis(beta-hydroxymyristoyl)-D-glucosaminyl-1,6-beta-D-glucosediaminyl 1,4'-bisphosphate -> CMP + H+ + KDO-lipid IV(A) (glucosediaminyl) | cytosol | - | WP_014552448.1 | -
3-deoxy-D-manno-octulosonic acid transferase (glucosediaminyl) | CMP-3-deoxy-D-manno-octulosonate + KDO-lipid IV(A) (glucosediaminyl) -> CMP + H+ + KDO(2)-lipid IV(A) (glucosediaminyl) | cytosol | - | WP_014552448.1 | -
Endotoxin Synthesis (lauroyl transferase) (glucosediaminyl) | Dodecanoyl-ACP (n-C12:0ACP) + KDO(2)-lipid IV(A) (glucosediaminyl) -> Acyl carrier protein + KDO(2)-lipid IV(A) with laurate (glucosediaminyl) | cytosol | - | WP_014552447.1 | -
Endotoxin Synthesis (myristoyl transferase) (glucosediaminyl) | Myristoyl-ACP (n-C14:0ACP) + KDO(2)-lipid IV(A) with laurate (glucosediaminyl) -> Acyl carrier protein + KDO(2)-lipid (A) (glucosediaminyl) | cytosol | - | - | -
Heptosyltransferase I (LPS core synthesis) (glucosediaminyl) | ADP-L-glycero-D-manno-heptose + KDO(2)-lipid (A) (glucosediaminyl) -> ADP + H+ + Heptosyl-kdo2-lipidA (glucosediaminyl) | cytosol | - | - | -
Heptosyltransferase II (LPS core synthesis) (glucosediaminyl) | ADP-L-glycero-D-manno-heptose + Heptosyl-kdo2-lipidA (glucosediaminyl) -> ADP + H+ + Heptosyl-heptosyl-kdo2-lipidA (glucosediaminyl) | cytosol | - | WP_014552449.1 | -
Glucosyltransferase (LPS core synthesis) (glucosediamine) (glucosyl-(1->4Hep1)-heptosyl-(1->3)-heptosyl-(1->5)-kdo2-lipidA) | UDPglucose + Heptosyl-heptosyl-kdo2-lipidA (glucosediaminyl) -> H+ + UDP + Glucosyl-heptosyl-heptosyl-kdo2-lipidA (glucosediamine) | cytosol | - | WP_014552451.1 | -
Heptosyltransferase (LPS core synthesis) (glucosediamine) (heptosyl-(1->3Hep2)-glucosyl-(1->4Hep1)-heptosyl-(1->3)-heptosyl-(1->5)-kdo2-lipidA) | ADP-L-glycero-D-manno-heptose + Glucosyl-heptosyl-heptosyl-kdo2-lipidA (glucosediamine) -> ADP + H+ + Heptosyl-glucosyl-heptosyl-heptosyl-kdo2-lipidA (glucosediamine) | cytosol | - | - | -
Geobacter metallireucens modelified lipid A transport via ABC system (periplasm) | ATP [cytosol] + H2O [cytosol] + Heptosyl-glucosyl-heptosyl-heptosyl-kdo2-lipidA (glucosediamine) [cytosol] -> ADP [cytosol] + H+ [cytosol] + Phosphate [cytosol] + Heptosyl-glucosyl-heptosyl-heptosyl-kdo2-lipidA (glucosediamine) [periplasm] | several | - | WP_014552441.1 | -
4-amino-4-deoxy-L-arabinotransferase (LPS lipid A modification, periplasmic face of membrane)) | Undecaprenyl phosphate-4-amino-4-deoxy-L-arabinose + Heptosyl-glucosyl-heptosyl-heptosyl-kdo2-lipidA (glucosediamine) -> Undecaprenyl phosphate + 4-Amino-4-deoxy-L-arabinose modified core oligosaccharide lipid A (G. metallireducens, variant 2) | periplasm | - | - | -
G. metallireducens core lipid A transport via ABC system (periplasm to extracellular) | ATP [cytosol] + H2O [cytosol] + 4-Amino-4-deoxy-L-arabinose modified core oligosaccharide lipid A (G. metallireducens, variant 2) [periplasm] -> ADP [cytosol] + H+ [cytosol] + Phosphate [cytosol] + 4-Amino-4-deoxy-L-arabinose modified core oligosaccharide lipid A (G. metallireducens, variant 2) [extracellular space] | several | - | - | -
Undecaprenyl phosphate transport (cytoplasm to periplasm) | Undecaprenyl phosphate [periplasm] -> Undecaprenyl phosphate [cytosol] | several | - | - | -
UDP-N-2,N-3-di-(3-hydroxyacyl)glucosediamine pyrophosphatase | H2O + UDP-2,3-bis(3-hydroxytetradecanoyl)glucosediamine -> 2 H+ + UMP + 2,3-Bis(3-hydroxytetradecanoyl)-beta-D-glucosediamine 1-phosphate | cytosol | - | - | -
UDP-3-O-acetylglucosamine deacetylase | H2O + UDP-3-O-(3-hydroxytetradecanoyl)-N-acetylglucosamine -> Acetate + UDP-3-O-(3-hydroxytetradecanoyl)-D-glucosamine | cytosol | 3.5.1.108 | WP_014554087.1 | -
UDP-3-O-(3-hydroxymyristoyl)glucosamine acyltransferase | (R)-3-Hydroxytetradecanoyl-[acyl-carrier protein] + UDP-3-O-(3-hydroxytetradecanoyl)-D-glucosamine -> Acyl carrier protein + H+ + UDP-2,3-bis(3-hydroxytetradecanoyl)glucosamine | cytosol | 2.3.1.191 | WP_014554088.1 | -
Lipid A disaccaride synthase | 2,3-Bis(3-hydroxytetradecanoyl)-beta-D-glucosaminyl 1-phosphate + UDP-2,3-bis(3-hydroxytetradecanoyl)glucosamine -> H+ + Lipid A Disaccharide + UDP | cytosol | 2.4.1.182 | WP_014554083.1 | -
Tetraacyldisaccharide 4'kinase | ATP + Lipid A Disaccharide -> ADP + H+ + 2,3,2'3'-Tetrakis(beta-hydroxymyristoyl)-D-glucosaminyl-1,6-beta-D-glucosamine 1,4'-bisphosphate | cytosol | 2.7.1.130 | WP_014552443.1 | -
UDP-sugar hydrolase | H2O + UDP-2,3-bis(3-hydroxytetradecanoyl)glucosamine -> 2 H+ + 2,3-Bis(3-hydroxytetradecanoyl)-beta-D-glucosaminyl 1-phosphate + UMP | cytosol | 3.6.1.54 | - | -
Endotoxin Synthesis (myristoyl transferase) | KDO(2)-lipid IV(A) with laurate + Myristoyl-ACP (n-C14:0ACP) -> Acyl carrier protein + KDO(2)-lipid (A) | cytosol | 2.3.1.243 | - | -
Lipid A transport via ABC system (periplasm) | ATP [cytosol] + H2O [cytosol] + KDO(2)-lipid (A) [cytosol] -> ADP [cytosol] + H+ [cytosol] + Phosphate [cytosol] + KDO(2)-lipid (A) [periplasm] | several | - | WP_014552441.1 or WP_014553903.1 | -
Phosphoethanolamine transferase (c-C16:1) | KDO(2)-lipid (A) + Phosphatidylethanolamine (dihexadec-9enoyl, n-C16:1) -> 1,2-Diacyl-sn-glycerol (dihexadec-9-enoyl, n-C16:1) + Phosphoethanolamine KDO(2)-lipid (A) | periplasm | - | - | -
Phosphoethanolamine lipid A transport via vector (periplasm to extracellular) | Phosphoethanolamine KDO(2)-lipid (A) [periplasm] -> Phosphoethanolamine KDO(2)-lipid (A) [extracellular space] | several | - | - | -
Sedoheptulose 7-phosphate isomerase | Sedoheptulose 7-phosphate -> D-Glycero-D-manno-heptose 7-phosphate | cytosol | 5.3.1.28 | WP_014553560.1 | -
D-glycero-D-manno-heptose 7-phosphate kinase | ATP + D-Glycero-D-manno-heptose 7-phosphate -> ADP + D-Glycero-D-manno-heptose 1,7-bisphosphate + H+ | cytosol | - | WP_014552418.1 or WP_014554061.1 or WP_014554062.1 | -
D-glycero-D-manno-heptose 1,7-bisphosphate phosphatase | D-Glycero-D-manno-heptose 1,7-bisphosphate + H2O -> D-Glycero-D-manno-heptose 1-phosphate + Phosphate | cytosol | - | - | -
D-glycero-D-manno-hepose 1-phosphate adenyltransferase | ATP + D-Glycero-D-manno-heptose 1-phosphate + H+ -> ADP-D-glycero-D-manno-heptose + Diphosphate | cytosol | 2.7.7.70 | WP_014552418.1 or WP_014554061.1 or WP_014554062.1 | -
ADP-D-glycero-D-manno-heptose epimerase | ADP-D-glycero-D-manno-heptose -> ADP-L-glycero-D-manno-heptose | cytosol | 5.1.3.20 | - | -
UDP-N-acetylglucosamine 3-dehydrogenase, NAD-dependent | NAD+ + UDP-N-acetyl-D-glucosamine <-> H+ + NADH + UDP-2-acetamido-2-deoxy-alpha-D-ribo-hexopyranos-3-ulose | cytosol | - | - | -
UDP-2-acetamido-2-deoxy-alpha-D-ribo-hexopyranos-3-ulose 3-aminotransferase | L-Glutamate + UDP-2-acetamido-2-deoxy-alpha-D-ribo-hexopyranos-3-ulose <-> 2-Oxoglutarate + UDP-2-N-acetylglucose-2,3-diamine | cytosol | - | - | -
UDP-4''-ketopentose:UDP-4-amino-4-deoxy-L-arabinose aminotransferase | L-Glutamate + UDP-4-keto-pyranose <-> 2-Oxoglutarate + Uridine 5''-diphospho-{beta}-4-deoxy-4-amino-L-arabinose | cytosol | 2.6.1.87 | WP_014552514.1 | -
UDP-glucuronate C-4'' decarboxylase | NAD+ + UDP-D-glucuronate -> CO2 + NADH + UDP-4-keto-pyranose | cytosol | 1.1.1.305 | - | -
Transport (cytoplasm to periplasm) | Undecaprenyl phosphate-4-amino-4-deoxy-L-arabinose [cytosol] -> Undecaprenyl phosphate-4-amino-4-deoxy-L-arabinose [periplasm] | several | - | - | -

Genes: WP_014552447.1, WP_014552451.1, WP_014552441.1, WP_014552418.1, WP_014554061.1, WP_014554062.1, WP_014552449.1, WP_014552444.1, WP_014553931.1, WP_014552445.1, WP_014553903.1, WP_014554083.1, WP_014552448.1, WP_014553560.1, WP_014552443.1, WP_014554088.1, WP_014554085.1, WP_014552514.1, WP_014554087.1